Proline degradation in Spiribacter salinus M19-40

Genome GCF_000319575.2 (Gammaproteobacteria); 1 of 2 orthologous groups present.

- AdhE, Succinate-semialdehyde dehydrogenase (COG1012; EC 1.2.1.16): SPISAL_RS00830 (WP_016352573.1, 483 aa), SPISAL_RS02410 (WP_016352884.1, 479 aa), SPISAL_RS05450 (WP_016353474.1, 474 aa), SPISAL_RS08230 (WP_016354014.1, 512 aa)
Not found in this genome: PutA (COG0506)
